One subsystem of EMBL GEMs Desulfonatronovibrio magnus AHT22, a genome-scale metabolic model of Desulfonatronovibrio magnus AHT22: 22 reactions and 27 genes.
The model file names no subsystems; reactions are grouped by the subsystem or pathway that their identifiers have in BiGG, VMH, KEGG or MetaCyc, so a group may be only a fragment of its pathway.

1. 3-deoxy-D-arabino-heptulosonate 7-phosphate synthetase, EC 2.5.1.54
   D-Erythrose 4-phosphate + H2O + Phosphoenolpyruvate => 2-Dehydro-3-deoxy-D-arabino-heptonate 7-phosphate + Phosphate  (cytosol)

2. 3-dehydroquinate synthase, EC 4.2.3.4
   2-Dehydro-3-deoxy-D-arabino-heptonate 7-phosphate => 3-Dehydroquinate + Phosphate  (cytosol)

3. 3-dehydroquinate dehydratase, irreversible, EC 4.2.1.10
   3-Dehydroquinate => 3-Dehydroshikimate + H2O  (cytosol)
   Genes: WP_045210686.1

4. Shikimate dehydrogenase, EC 1.1.1.282
   3-Dehydroshikimate + H+ + NADPH <=> NADP+ + Shikimate  (cytosol)
   Genes: WP_045216378.1

5. Shikimate kinase, EC 2.7.1.71
   ATP + Shikimate => ADP + H+ + Shikimate 5-phosphate  (cytosol)
   Genes: WP_045212102.1 or WP_045216642.1

6. 3-phosphoshikimate 1-carboxyvinyltransferase, EC 2.5.1.19
   Phosphoenolpyruvate + Shikimate 5-phosphate <=> 5-O-(1-Carboxyvinyl)-3-phosphoshikimate + Phosphate  (cytosol)
   Genes: WP_045215661.1

7. Chorismate synthase, EC 4.2.3.5
   5-O-(1-Carboxyvinyl)-3-phosphoshikimate => Chorismate + Phosphate  (cytosol)
   Genes: WP_045212584.1

8. Anthranilate synthase, EC 4.1.3.27
   Chorismate + L-Glutamine => Anthranilate + L-Glutamate + H+ + Pyruvate  (cytosol)
   Genes: WP_045215664.1 or WP_045215667.1 or (WP_045215664.1 and WP_045215666.1)

9. Anthranilate phosphoribosyltransferase, EC 2.4.2.18
   Anthranilate + 5-Phospho-alpha-D-ribose 1-diphosphate => Diphosphate + N-(5-Phospho-D-ribosyl)anthranilate  (cytosol)
   Genes: WP_045215664.1 or WP_045215667.1

10. Phosphoribosylanthranilate isomerase (irreversible), EC 5.3.1.24
   N-(5-Phospho-D-ribosyl)anthranilate => 1-(2-Carboxyphenylamino)-1-deoxy-D-ribulose 5-phosphate  (cytosol)
   Genes: WP_045215669.1

11. Indole-3-glycerol-phosphate synthase, EC 4.1.1.48
   1-(2-Carboxyphenylamino)-1-deoxy-D-ribulose 5-phosphate + H+ => C'-(3-Indolyl)-glycerol 3-phosphate + CO2 + H2O  (cytosol)
   Genes: WP_045215669.1 or WP_045215866.1

12. Tryptophan synthase (indoleglycerol phosphate), EC 4.2.1.20
   C'-(3-Indolyl)-glycerol 3-phosphate + L-Serine => Glyceraldehyde 3-phosphate + H2O + L-Tryptophan  (cytosol)
   Genes: WP_045215672.1 or (WP_045212033.1 and WP_045215672.1) or (WP_045215670.1 and WP_045215672.1)

13. Tryptophan synthase (indoleglycerol phosphate), EC 4.2.1.20
   C'-(3-Indolyl)-glycerol 3-phosphate => Glyceraldehyde 3-phosphate + Indole  (cytosol)
   Genes: WP_045215672.1

14. Tryptophan synthase (indole), EC 4.2.1.20
   Indole + L-Serine => H2O + L-Tryptophan  (cytosol)
   Genes: WP_045212033.1 or WP_045215670.1

15. Phenylalanine transaminase, EC 2.6.1.9
   2-Oxoglutarate + L-Phenylalanine <=> L-Glutamate + Phenylpyruvate  (cytosol)
   Genes: WP_045210888.1 or WP_045211509.1 or WP_045211940.1 or WP_045212075.1 or WP_045212304.1 or WP_045213484.1 or WP_045214778.1

16. Tyrosine transaminase, EC 2.6.1.1, 2.6.1.5, 2.6.1.57
   2-Oxoglutarate + L-Tyrosine <=> 3-(4-Hydroxyphenyl)pyruvate + L-Glutamate  (cytosol)
   Genes: WP_045210888.1 or WP_045211940.1 or WP_045212075.1 or WP_045212304.1 or WP_045213484.1 or WP_045214778.1

17. Indolepyruvate ferredoxin oxidoreductase (hydroxyphenylpyvurate)
   3-(4-Hydroxyphenyl)pyruvate + CoA + Ferredoxin (oxidized form 4:2) <=> CO2 + H+ + 4 Hydroxyphenylacetyl CoA C29H42N7O18P3S + Ferredoxin (reduced form 4:2)  (cytosol)
   Genes: WP_045216380.1 and WP_045216382.1 and WP_045216383.1 and WP_045216385.1

18. Indolepyruvate ferredoxin oxidoreductase (phenylpyvurate)
   CoA + Phenylpyruvate + Ferredoxin (oxidized form 4:2) <=> CO2 + H+ + Phenylacetyl-CoA + Ferredoxin (reduced form 4:2)  (cytosol)
   Genes: WP_045216380.1 and WP_045216382.1 and WP_045216383.1 and WP_045216385.1

19. Indolepyruvate ferredoxin oxidoreductase
   CoA + Indolepyruvate + Ferredoxin (oxidized form 4:2) <=> CO2 + H+ + Ferredoxin (reduced form 4:2) + S-2-(indol-3-yl)acetyl-CoA  (cytosol)
   Genes: WP_045216380.1 and WP_045216382.1 and WP_045216383.1 and WP_045216385.1

20. Chorismate mutase, EC 5.4.99.5
   Chorismate => Prephenate  (cytosol)
   Genes: WP_045215660.1 or WP_045215663.1

21. Prephenate dehydrogenase, EC 1.3.1.12
   NAD+ + Prephenate => 3-(4-Hydroxyphenyl)pyruvate + CO2 + NADH  (cytosol)
   Genes: WP_045215663.1

22. Prephenate dehydratase, EC 4.2.1.91
   H+ + Prephenate => CO2 + H2O + Phenylpyruvate  (cytosol)
   Genes: WP_045215660.1

Genes: WP_045215664.1, WP_045215667.1, WP_045215666.1, WP_045215660.1, WP_045215663.1, WP_045212584.1, WP_045210686.1, WP_045215669.1, WP_045215866.1, WP_045216380.1, WP_045216382.1, WP_045216383.1, WP_045216385.1, WP_045210888.1, WP_045211509.1, WP_045211940.1, WP_045212075.1, WP_045212304.1, WP_045213484.1, WP_045214778.1, WP_045215661.1, WP_045216378.1, WP_045212102.1, WP_045216642.1, WP_045215672.1, WP_045212033.1, WP_045215670.1

Subsystem: Tyrosine, Tryptophan, and Phenylalanine Metabolism